Galactose metabolism in Asanoa ferruginea

Class: Carbohydrate metabolism. Proteins placed by automatic annotation (unreviewed entries).

Member: galactokinase (EC 2.7.1.6). Genes: galK (DFJ67_2951, A0A3D9ZHQ8)
  alpha-D-galactose + ATP = alpha-D-galactose 1-phosphate + ADP + H(+) [RHEA:13553]
Member: UDP-glucose--hexose-1-phosphate uridylyltransferase (EC 2.7.7.12). Genes: DFJ67_2079 (A0A3D9ZFN7)
  alpha-D-galactose 1-phosphate + UDP-alpha-D-glucose = alpha-D-glucose 1-phosphate + UDP-alpha-D-galactose [RHEA:13989]
Member: UDP-glucose 4-epimerase (EC 5.1.3.2). Genes: DFJ67_4072 (A0A3D9ZQ27), DFJ67_2078 (A0A3D9ZR14)
  UDP-alpha-D-glucose = UDP-alpha-D-galactose [RHEA:22168]
